L-valine biosynthesis in Leptotrichia buccalis C-1013-b

Class: Amino-acid biosynthesis. Proteins placed by automatic annotation (unreviewed entries).

Sub-pathway: L-valine from pyruvate
Step 1 of 4: acetolactate synthase (EC 2.2.1.6). Genes: Lebu_1756 (C7NBU2), Lebu_1757 (C7NBU3)
  2 pyruvate + H(+) = (2S)-2-acetolactate + CO2 [RHEA:25249]
Step 2 of 4: ketol-acid reductoisomerase (NADP(+)) (EC 1.1.1.86); ketol-acid reductoisomerase [NAD(P)(+)] (EC 1.1.1.383). Genes: ilvC (Lebu_1703, C7NBP2)
  (2R)-2,3-dihydroxy-3-methylbutanoate + NADP(+) = (2S)-2-acetolactate + NADPH + H(+) [RHEA:22068]
  (2R,3R)-2,3-dihydroxy-3-methylpentanoate + NADP(+) = (S)-2-ethyl-2-hydroxy-3-oxobutanoate + NADPH + H(+) [RHEA:13493]
Step 3 of 4: dihydroxy-acid dehydratase (EC 4.2.1.9). Genes: ilvD (Lebu_1760, C7NBU6)
  (2R)-2,3-dihydroxy-3-methylbutanoate = 3-methyl-2-oxobutanoate + H2O [RHEA:24809]
  (2R,3R)-2,3-dihydroxy-3-methylpentanoate = (S)-3-methyl-2-oxopentanoate + H2O [RHEA:27694]
